Organism: Geoalkalibacter subterraneus. Proteins placed by automatic annotation (unreviewed entries).

Other members. Genes: GSUB_06705 (A0A0B5FNS4)

Pathway: acetoin degradation (ketone degradation) in Geoalkalibacter subterraneus.
